MapMan bin: Solute transport > channels > AMT family > ammonium transporter (AMT2/3)
Species: Digitaria exilis
Database: MapMan bin assignment (PLAZA 5.0)
Identifier: 24.3.4.2
Parent bin: Solute transport > channels > AMT family

Genes assigned to this bin (18):
Dexi1A01G0016570, Dexi1B01G0015500, Dexi3A01G0021310, Dexi3B01G0021880, Dexi5A01G0031500, Dexi5A01G0033680, Dexi5B01G0031730, Dexi5B01G0031740, Dexi5B01G0033850, Dexi9A01G0001790, Dexi9A01G0008830, Dexi9A01G0032710, Dexi9B01G0001710, Dexi9B01G0001720, Dexi9B01G0008430, Dexi9B01G0031480, DexiUA01G0024100, DexiUA01G0025400
